A KEGG organism pathway
Organism: Shewanella cyperi (Prokaryotes > Bacteria > other Gammaproteobacteria > Shewanella)
Derived from the reference map by orthology, which does not show that the pathway is active here.
Only part of this genome's gene assignments is listed here.

## Reaction sequence 1 (genes listed for only part of it)
(1) 5-Phospho-alpha-D-ribose 1-diphosphate <=> 1-(5-Phospho-D-ribosyl)-ATP. 1-(5-Phospho-D-ribosyl)-ATP + Diphosphate <=> ATP + 5-Phospho-alpha-D-ribose 1-diphosphate (R01071, EC 2.4.2.17). Catalysed by ATP phosphoribosyltransferase: hisG (JYB88_07865).
(2) 1-(5-Phospho-D-ribosyl)-ATP => Phosphoribosyl-AMP. Reaction R04035.
(3) Phosphoribosyl-AMP => 5-(5-Phospho-D-ribosylaminoformimino)-1-(5-phosphoribosyl)-imidazole-4-carboxamide. Reaction R04037.
(4) 5-(5-Phospho-D-ribosylaminoformimino)-1-(5-phosphoribosyl)-imidazole-4-carboxamide <=> N-(5'-Phospho-D-1'-ribulosylformimino)-5-amino-1-(5''-phospho-D-ribosyl)-4-imidazolecarboxamide (R04640, EC 5.3.1.16). Catalysed by phosphoribosylformimino-5-aminoimidazole carboxamide ribotide isomerase: hisA (JYB88_07840).
(5) N-(5'-Phospho-D-1'-ribulosylformimino)-5-amino-1-(5''-phospho-D-ribosyl)-4-imidazolecarboxamide => D-erythro-1-(Imidazol-4-yl)glycerol 3-phosphate. N-(5'-Phospho-D-1'-ribulosylformimino)-5-amino-1-(5''-phospho-D-ribosyl)-4-imidazolecarboxamide + L-Glutamine <=> D-erythro-1-(Imidazol-4-yl)glycerol 3-phosphate + 1-(5'-Phosphoribosyl)-5-amino-4-imidazolecarboxamide + L-Glutamate (R04558, EC 4.3.2.10). Catalysed by imidazole glycerol-phosphate synthase subunit HisF: hisF (JYB88_07835); imidazole glycerol-phosphate synthase subunit HisH: hisH (JYB88_07845).
(6) D-erythro-1-(Imidazol-4-yl)glycerol 3-phosphate => 3-(Imidazol-4-yl)-2-oxopropyl phosphate. D-erythro-1-(Imidazol-4-yl)glycerol 3-phosphate <=> 3-(Imidazol-4-yl)-2-oxopropyl phosphate + H2O (R03457, EC 4.2.1.19). Catalysed by imidazoleglycerol-phosphate dehydratase / histidinol-phosphatase: hisB (JYB88_07850).
(7) 3-(Imidazol-4-yl)-2-oxopropyl phosphate <=> L-Histidinol phosphate. L-Histidinol phosphate + 2-Oxoglutarate <=> 3-(Imidazol-4-yl)-2-oxopropyl phosphate + L-Glutamate (R03243, EC 2.6.1.9). Catalysed by histidinol-phosphate aminotransferase: JYB88_07855.
(8) L-Histidinol phosphate => L-Histidinol. L-Histidinol phosphate + H2O <=> L-Histidinol + Orthophosphate (R03013, EC 3.1.3.15). Catalysed by imidazoleglycerol-phosphate dehydratase / histidinol-phosphatase: hisB.
(9) L-Histidinol => L-Histidinal. L-Histidinol + NAD+ <=> L-Histidinal + NADH + H+ (R03012, EC 1.1.1.23). Catalysed by histidinol dehydrogenase: hisD (JYB88_07860).
(10) L-Histidinal => L-Histidine. L-Histidinal + H2O + NAD+ <=> L-Histidine + NADH + H+ (R01163, EC 1.1.1.23). Catalysed by histidinol dehydrogenase: hisD.

## Further reactions
* L-Histidine => Urocanate. L-Histidine <=> Urocanate + Ammonia (R01168, EC 4.3.1.3). Catalysed by histidine ammonia-lyase: JYB88_17115.

Name of this pathway: Histidine metabolism - Shewanella cyperi
KEGG pathway scyp00340
Class: Metabolism > Amino acid metabolism

## Modules complete in this genome
* Histidine biosynthesis, PRPP => histidine (M00026)
* Histidine degradation, histidine => N-formiminoglutamate => glutamate (M00045)
